Organism: Brassica rapa
Source: PlantRegMap

Genes with the motif in their promoter (356):
LOC103827618, LOC103827760, LOC103827761, LOC103827901, LOC103828131, LOC103828239, LOC103828837, LOC103828856, LOC103829200, LOC103829201, LOC103829216, LOC103829619, LOC103829637, LOC103829743, LOC103829770, LOC103830356, LOC103830364, LOC103830476, LOC103830478, LOC103830701, LOC103831382, LOC103831407, LOC103831408, LOC103831633, LOC103831697,
LOC103831704, LOC103831860, LOC103831918, LOC103832232, LOC103832273, LOC103832587, LOC103832849, LOC103833070, LOC103833172, LOC103833187, LOC103833371, LOC103833487, LOC103833521, LOC103833694, LOC103833704, LOC103833756, LOC103833851, LOC103834044, LOC103834076, LOC103834077, LOC103834107, LOC103834198, LOC103834260, LOC103834577, LOC103834887,
LOC103834979, LOC103835238, LOC103835309, LOC103835372, LOC103835540, LOC103835800, LOC103835801, LOC103835841, LOC103835968, LOC103835997, LOC103836025, LOC103836077, LOC103836289, LOC103836294, LOC103836375, LOC103836430, LOC103836479, LOC103836598, LOC103836829, LOC103836832, LOC103837175, LOC103837176, LOC103837240, LOC103837555, LOC103837573,
LOC103837627, LOC103837796, LOC103838143, LOC103838441, LOC103838776, LOC103839030, LOC103839141, LOC103839307, LOC103839409, LOC103839499, LOC103839501, LOC103839532, LOC103839647, LOC103839698, LOC103839824, LOC103840049, LOC103840122, LOC103840363, LOC103840560, LOC103840573, LOC103840787, LOC103840883, LOC103840970, LOC103840971, LOC103841214,
LOC103841266, LOC103841648, LOC103841669, LOC103841986, LOC103842037, LOC103842074, LOC103842295, LOC103842303, LOC103842355, LOC103842416, LOC103842450, LOC103842454, LOC103842455, LOC103842898, LOC103843019, LOC103843020, LOC103843071, LOC103843098, LOC103843203, LOC103843537, LOC103843668, LOC103843724, LOC103843739, LOC103843740, LOC103843957,
LOC103844478, LOC103844485, LOC103844593, LOC103844853, LOC103845006, LOC103845044, LOC103845151, LOC103845170, LOC103845172, LOC103845194, LOC103845312, LOC103845329, LOC103845772, LOC103846189, LOC103846194, LOC103846203, LOC103846228, LOC103846256, LOC103846505, LOC103846749, LOC103847187, LOC103847216, LOC103847467, LOC103847520, LOC103847907,
LOC103848106, LOC103848633, LOC103848976, LOC103848979, LOC103848980, LOC103849099, LOC103849196, LOC103849259, LOC103849470, LOC103849677, LOC103849679, LOC103849844, LOC103849911, LOC103849964, LOC103849965, LOC103850560, LOC103850606, LOC103850664, LOC103851009, LOC103851188, LOC103851189, LOC103851279, LOC103851475, LOC103851531, LOC103851991,
LOC103852003, LOC103852154, LOC103852251, LOC103852783, LOC103853016, LOC103853101, LOC103853191, LOC103853384, LOC103853722, LOC103853829, LOC103853831, LOC103853850, LOC103853916, LOC103853965, LOC103854045, LOC103854094, LOC103854312, LOC103854321, LOC103854325, LOC103854595, LOC103854792, LOC103854856, LOC103854908, LOC103855123, LOC103855124,
LOC103855487, LOC103856053, LOC103856150, LOC103856191, LOC103856223, LOC103856355, LOC103856430, LOC103856437, LOC103856654, LOC103856734, LOC103856980, LOC103857237, LOC103857682, LOC103857879, LOC103858077, LOC103858225, LOC103858356, LOC103858389, LOC103858471, LOC103858512, LOC103858780, LOC103858781, LOC103858862, LOC103858886, LOC103859319,
LOC103859432, LOC103859574, LOC103859770, LOC103859830, LOC103859895, LOC103859986, LOC103860000, LOC103860528, LOC103860628, LOC103860701, LOC103860777, LOC103860778, LOC103861162, LOC103861180, LOC103861222, LOC103861341, LOC103861343, LOC103861387, LOC103861525, LOC103861598, LOC103861652, LOC103861891, LOC103862153, LOC103862286, LOC103862310,
LOC103862432, LOC103862531, LOC103862767, LOC103862779, LOC103862908, LOC103863289, LOC103863423, LOC103863424, LOC103863425, LOC103863426, LOC103863427, LOC103863428, LOC103863466, LOC103863580, LOC103863701, LOC103864001, LOC103864045, LOC103864371, LOC103864647, LOC103865019, LOC103865126, LOC103865184, LOC103865336, LOC103865340, LOC103865440,
LOC103865520, LOC103865595, LOC103866145, LOC103866454, LOC103867038, LOC103867039, LOC103867078, LOC103867194, LOC103867278, LOC103867455, LOC103867889, LOC103867996, LOC103868114, LOC103868785, LOC103868885, LOC103868937, LOC103868995, LOC103869117, LOC103869134, LOC103869135, LOC103869393, LOC103869773, LOC103869846, LOC103869863, LOC103869991,
LOC103870142, LOC103870146, LOC103870158, LOC103870162, LOC103870314, LOC103870367, LOC103870455, LOC103870483, LOC103870569, LOC103870573, LOC103870574, LOC103870595, LOC103870709, LOC103870807, LOC103870845, LOC103870917, LOC103870921, LOC103870922, LOC103871116, LOC103871492, LOC103871526, LOC103871527, LOC103871653, LOC103871895, LOC103871948,
LOC103871964, LOC103871978, LOC103872199, LOC103872502, LOC103872531, LOC103872663, LOC103873205, LOC103873206, LOC103873229, LOC103873367, LOC103873453, LOC103873508, LOC103873555, LOC103873703, LOC103874062, LOC103874800, LOC103874844, LOC103874870, LOC103874886, LOC103875043, LOC103875386, LOC103875426, MIR5711, MIR5712, TRNAG-GCC,
TRNAH-GUG, TRNAL-AAG, TRNAQ-CUG, TRNAR-ACG, TRNAS-AGA, TRNAW-CCA

Regulon: LOC103851662 targets
